Organism: Ostreococcus lucimarinus
Source: MapMan bin assignment (Mercator4 X4, Ensembl Plants 39)

Genes assigned to this bin (1):
- OSTLU_33546 (predicted protein)

MapMan bin: Coenzyme metabolism > tetrahydrofolate synthesis > pterin synthesis > dihydroneopterin aldolase
Identifier: 7.5.2.3
Parent bin: Coenzyme metabolism > tetrahydrofolate synthesis > pterin synthesis
